Thiamine metabolism in Stutzerimonas nosocomialis
Subsystem of 1056496.3 (emmamglass/ProbioticsAndWomensHealth), a genome-scale metabolic model of Stutzerimonas nosocomialis. It holds 8 reactions and 10 genes.
The model file names no subsystems; reactions are grouped by the subsystem or pathway that their identifiers have in BiGG, VMH, KEGG or MetaCyc, so a group may be only a fragment of its pathway.
Identifiers like peo:AS203_08770 are KEGG genes, often of other species, which seem to stand in for this genome's matching genes.

- Toxopyrimidine + ATP ⇌ ADP + H+ + 4-Amino-5-phosphomethyl-2-methylpyrimidine in the cytosol. Hydroxymethylpyrimidine Kinase (Phosphorylating) (EC 2.7.1.49), encoded by peo:AS203_08770 or psh:Psest_0537.
- 4-Amino-5-phosphomethyl-2-methylpyrimidine + ATP ⇌ ADP + 4-Amino-2-methyl-5-diphosphomethylpyrimidine in the cytosol. Hydroxymethylpyrimidine Phosphokinase (EC 2.7.4.7), encoded by peo:AS203_08770 or psh:Psest_0537.
- 4-Methyl-5--2-phosphoethyl-thiazole + 4-Amino-2-methyl-5-diphosphomethylpyrimidine + H+ ⇌ Thiamine phosphate + PPi in the cytosol. Tmp-Ppase (EC 2.5.1.3), encoded by pre:PCA10_08190 or tco:Theco_1139 or btei:WS51_02690.
- H2O + Thiamine phosphate → Thiamin + Phosphate + H+ in the cytosol. Rxnqt-4191.D (EC 3.1.3.-, 3.1.3.100, 3.1.3.2), encoded by psuu:Psuf_007680 or psj:PSJM300_17270.
- H2O + TPP ⇌ Phosphate + H+ + Thiamine phosphate in the cytosol. Thiamin Diphosphate Phosphohydrolase (EC 3.6.1.15), encoded by psuu:Psuf_007680 or psj:PSJM300_17270.
- ATP + Thiamine phosphate → ADP + TPP in the cytosol. ATP:thiamin-phosphate phosphotransferase (EC 2.7.4.16), encoded by pstt:CH92_18305.
- Glycine → Iminoglycine + 2 H+ in the cytosol. glycine oxidase (EC 1.4.3.19), encoded by psh:Psest_3368.
- Pyruvate + H+ + Glyceraldehyde3-phosphate → CO2 + 1-deoxy-D-xylulose5-phosphate in the cytosol. 1-Deoxy-D-Xylulose-5-Phosphate Synthase (EC 2.2.1.7), encoded by pbm:CL52_03230.

Genes: pre:PCA10_08190, tco:Theco_1139, btei:WS51_02690, peo:AS203_08770, psh:Psest_0537, psh:Psest_3368, psuu:Psuf_007680, psj:PSJM300_17270, pbm:CL52_03230, pstt:CH92_18305